Organism: Streptomyces taklimakanensis. Proteins placed by automatic annotation (unreviewed entries).

Sub-pathway: L-alanine and anthranilate from L-kynurenine
Step 1 of 1: kynureninase (EC 3.7.1.3). Genes: kynU (F0L17_12040, A0A6G2BD53)
  3-hydroxy-L-kynurenine + H2O = 3-hydroxyanthranilate + L-alanine + H(+) [RHEA:25143]
  L-kynurenine + H2O = anthranilate + L-alanine + H(+) [RHEA:16813]

Pathway: L-kynurenine degradation (amino-acid degradation) in Streptomyces taklimakanensis.
